A KEGG organism pathway
Organism: Halothiobacillus diazotrophicus (Prokaryotes > Bacteria > other Gammaproteobacteria > Halothiobacillus)
Genes are placed on KEGG's reference pathway by orthology. The organism may not use every step.

## Reaction sequence 1 (genes listed for only part of it)
1) L-Glutamate => 4-Aminobutanoate. Reaction R00261. No gene is listed for this step.
2) 4-Aminobutanoate <=> Succinate semialdehyde. 4-Aminobutanoate + 2-Oxoglutarate <=> Succinate semialdehyde + L-Glutamate (R01648, EC 2.6.1.19). Catalysed by 4-aminobutyrate aminotransferase: A9404_08900.
3) Succinate semialdehyde => Succinate. Succinate semialdehyde + NAD+ + H2O <=> Succinate + NADH + H+ (R00713, EC 1.2.1.16). Catalysed by succinate-semialdehyde dehydrogenase / glutarate-semialdehyde dehydrogenase: A9404_05390, gabD (A9404_08910). Alternatively: Succinate semialdehyde + NADP+ + H2O <=> Succinate + NADPH + H+ (R00714, EC 1.2.1.16, 1.2.1.79). Catalysed by succinate-semialdehyde dehydrogenase / glutarate-semialdehyde dehydrogenase: A9404_05390, gabD.

## Further reactions
  Succinate <=> Fumarate. Quinone + Succinate <=> Hydroquinone + Fumarate (R02164, EC 1.3.5.1). Catalysed by succinate dehydrogenase flavoprotein subunit: A9404_08850; succinate dehydrogenase iron-sulfur subunit: A9404_08845; succinate dehydrogenase cytochrome b subunit: A9404_08860; succinate dehydrogenase membrane anchor subunit: A9404_08855.
  Pyruvate => (S)-2-Acetolactate. (S)-2-Acetolactate + CO2 <=> 2 Pyruvate (R00226, EC 2.2.1.6). Catalysed by acetolactate synthase I/II/III large subunit: A9404_05520; acetolactate synthase I/III small subunit: A9404_05515.

This pathway is Butanoate metabolism - Halothiobacillus diazotrophicus.
KEGG pathway haz00650
Class: Metabolism > Carbohydrate metabolism
